EMBL GEMs Salinispira pacifica L21 RPul D2: Cell Envelope Biosynthesis
Organism: Salinispira pacifica L21 RPul D2
97 reactions and 33 genes.
The model file names no subsystems; reactions are grouped by the subsystem or pathway that their identifiers have in BiGG, VMH, KEGG or MetaCyc, so a group may be only a fragment of its pathway.

1. 3-oxoacyl-[acyl-carrier-protein] reductase (n-C4:0), EC 1.1.1.100
   Acetoacetyl-ACP + H+ + NADPH <-> (3R)-3-Hydroxyacyl-[acyl-carrier protein] + NADP+  (cytosol)
   Genes: WP_024266783.1 or WP_024267874.1 or WP_024269669.1 or WP_041400953.1

2. 3-hydroxyacyl-[acyl-carrier-protein] dehydratase (n-C4:0), EC 4.2.1.58
   (3R)-3-Hydroxyacyl-[acyl-carrier protein] -> But-2-enoyl-[acyl-carrier protein] + H2O  (cytosol)
   Genes: WP_024267440.1

3. Enoyl-[acyl-carrier-protein] reductase (NADPH) (n-C4:0), EC 2.3.1.86
   But-2-enoyl-[acyl-carrier protein] + H+ + NADPH -> Butyryl-ACP (n-C4:0ACP) + NADP+  (cytosol)

4. 3-oxoacyl-[acyl-carrier-protein] synthase (n-C6:0), EC 2.3.1.86
   Butyryl-ACP (n-C4:0ACP) + H+ + Malonyl-[acyl-carrier protein] -> 3-Oxohexanoyl-[acyl-carrier protein] + Acyl carrier protein + CO2  (cytosol)
   Genes: WP_024266528.1 or WP_024266532.1

5. 3-oxoacyl-[acyl-carrier-protein] reductase (n-C6:0), EC 2.3.1.86
   3-Oxohexanoyl-[acyl-carrier protein] + H+ + NADPH <-> (R)-3-Hydroxyhexanoyl-[acyl-carrier protein] + NADP+  (cytosol)
   Genes: WP_024266783.1 or WP_024267874.1 or WP_024269669.1 or WP_041400953.1

6. 3-hydroxyacyl-[acyl-carrier-protein] dehydratase (n-C6:0), EC 4.2.1.59
   (R)-3-Hydroxyhexanoyl-[acyl-carrier protein] -> H2O + Trans-Hex-2-enoyl-[acyl-carrier protein]  (cytosol)
   Genes: WP_024267440.1

7. Enoyl-[acyl-carrier-protein] reductase (NADH) (n-C6:0), EC 2.3.1.-
   H+ + NADH + Trans-Hex-2-enoyl-[acyl-carrier protein] -> Hexanoyl-ACP (n-C6:0ACP) + NAD+  (cytosol)

8. 3-oxoacyl-[acyl-carrier-protein] synthase (n-C8:0), EC 2.3.1.86
   H+ + Hexanoyl-ACP (n-C6:0ACP) + Malonyl-[acyl-carrier protein] -> 3-Oxooctanoyl-[acyl-carrier protein] + Acyl carrier protein + CO2  (cytosol)
   Genes: WP_024266528.1 or WP_024266532.1

9. 3-oxoacyl-[acyl-carrier-protein] reductase (n-C8:0), EC 2.3.1.86
   3-Oxooctanoyl-[acyl-carrier protein] + H+ + NADPH <-> (R)-3-Hydroxyoctanoyl-[acyl-carrier protein] + NADP+  (cytosol)
   Genes: WP_024266783.1 or WP_024267874.1 or WP_024269669.1 or WP_041400953.1

10. 3-hydroxyacyl-[acyl-carrier-protein] dehydratase (n-C8:0), EC 4.2.1.59
   (R)-3-Hydroxyoctanoyl-[acyl-carrier protein] -> H2O + Trans-Oct-2-enoyl-[acyl-carrier protein]  (cytosol)
   Genes: WP_024267440.1

11. Enoyl-[acyl-carrier-protein] reductase (NADPH) (n-C8:0), EC 2.3.1.86
   H+ + NADPH + Trans-Oct-2-enoyl-[acyl-carrier protein] -> NADP+ + Octanoyl-ACP (n-C8:0ACP)  (cytosol)

12. 3-oxoacyl-[acyl-carrier-protein] synthase (n-C10:0), EC 2.3.1.86
   H+ + Malonyl-[acyl-carrier protein] + Octanoyl-ACP (n-C8:0ACP) -> 3-Oxodecanoyl-[acyl-carrier protein] + Acyl carrier protein + CO2  (cytosol)
   Genes: WP_024266528.1 or WP_024266532.1

13. 3-oxoacyl-[acyl-carrier-protein] reductase (n-C10:0), EC 2.3.1.86
   3-Oxodecanoyl-[acyl-carrier protein] + H+ + NADPH <-> (R)-3-Hydroxydecanoyl-[acyl-carrier protein] + NADP+  (cytosol)
   Genes: WP_024266783.1 or WP_024267874.1 or WP_024269669.1 or WP_041400953.1

14. 3-hydroxyacyl-[acyl-carrier-protein] dehydratase (n-C10:0), EC 4.2.1.59
   (R)-3-Hydroxydecanoyl-[acyl-carrier protein] -> H2O + Trans-Dec-2-enoyl-[acyl-carrier protein]  (cytosol)
   Genes: WP_024267440.1

15. Trans-2-decenoyl-ACP isomerase
   Trans-Dec-2-enoyl-[acyl-carrier protein] <-> Cis-dec-3-enoyl-[acyl-carrier protein] (n-C10:1)  (cytosol)
   Genes: WP_024267440.1

16. 3-oxoacyl-[acyl-carrier-protein] synthase (n-C12:1), EC 2.3.1.41
   Cis-dec-3-enoyl-[acyl-carrier protein] (n-C10:1) + H+ + Malonyl-[acyl-carrier protein] -> 3-oxo-cis-dodec-5-enoyl-[acyl-carrier protein] + Acyl carrier protein + CO2  (cytosol)
   Genes: WP_024266528.1 or WP_024266532.1

17. 3-oxoacyl-[acyl-carrier-protein] reductase (n-C12:1), EC 1.1.1.100
   3-oxo-cis-dodec-5-enoyl-[acyl-carrier protein] + H+ + NADPH -> (R)-3-hydroxy-cis-dodec-5-enoyl-[acyl-carrier protein] + NADP+  (cytosol)
   Genes: WP_024266783.1 or WP_024267874.1 or WP_024269669.1 or WP_041400953.1

18. 3-hydroxyacyl-[acyl-carrier-protein] dehydratase (n-C12:1), EC 4.2.1.61
   (R)-3-hydroxy-cis-dodec-5-enoyl-[acyl-carrier protein] -> H2O + Trans-3-cis-5-dodecenoyl-[acyl-carrier protein]  (cytosol)
   Genes: WP_024267440.1

19. Enoyl-[acyl-carrier-protein] reductase (NADPH) (n-C12:1), EC 1.3.1.10
   H+ + NADPH + Trans-3-cis-5-dodecenoyl-[acyl-carrier protein] -> Cis-dodec-5-enoyl-[acyl-carrier protein] (n-C12:1) + NADP+  (cytosol)

20. 3-oxoacyl-[acyl-carrier-protein] synthase (n-C14:1), EC 2.3.1.41
   Cis-dodec-5-enoyl-[acyl-carrier protein] (n-C12:1) + H+ + Malonyl-[acyl-carrier protein] -> 3-oxo-cis-myristol-7-eoyl-[acyl-carrier protein] + Acyl carrier protein + CO2  (cytosol)
   Genes: WP_024266528.1 or WP_024266532.1

21. 3-oxoacyl-[acyl-carrier-protein] reductase (n-C14:1), EC 1.1.1.100
   3-oxo-cis-myristol-7-eoyl-[acyl-carrier protein] + H+ + NADPH -> (R)-3-hydroxy-cis-myristol-7-eoyl-[acyl-carrier protein] + NADP+  (cytosol)
   Genes: WP_024266783.1 or WP_024267874.1 or WP_024269669.1 or WP_041400953.1

22. 3-hydroxyacyl-[acyl-carrier-protein] dehydratase (n-C14:1), EC 4.2.1.61
   (R)-3-hydroxy-cis-myristol-7-eoyl-[acyl-carrier protein] -> H2O + Trans-3-cis-7-myristoleoyl-[acyl-carrier protein]  (cytosol)
   Genes: WP_024267440.1

23. Enoyl-[acyl-carrier-protein] reductase (NADPH) (n-C14:1), EC 1.3.1.10
   H+ + NADPH + Trans-3-cis-7-myristoleoyl-[acyl-carrier protein] -> NADP+ + Cis-tetradec-7-enoyl-[acyl-carrier protein] (n-C14:1)  (cytosol)

24. 3-oxoacyl-[acyl-carrier-protein] synthase (n-C16:1), EC 2.3.1.41
   H+ + Malonyl-[acyl-carrier protein] + Cis-tetradec-7-enoyl-[acyl-carrier protein] (n-C14:1) -> 3-oxo-cis-palm-9-eoyl-[acyl-carrier protein] + Acyl carrier protein + CO2  (cytosol)
   Genes: WP_024266528.1 or WP_024266532.1

25. 3-oxoacyl-[acyl-carrier-protein] reductase (n-C16:1), EC 1.1.1.100
   3-oxo-cis-palm-9-eoyl-[acyl-carrier protein] + H+ + NADPH -> (R)-3-hydroxy-cis-palm-9-eoyl-[acyl-carrier protein] + NADP+  (cytosol)
   Genes: WP_024266783.1 or WP_024267874.1 or WP_024269669.1 or WP_041400953.1

26. 3-hydroxyacyl-[acyl-carrier-protein] dehydratase (n-C16:1), EC 4.2.1.61
   (R)-3-hydroxy-cis-palm-9-eoyl-[acyl-carrier protein] -> H2O + Trans-3-cis-9-palmitoleoyl-[acyl-carrier protein]  (cytosol)
   Genes: WP_024267440.1

27. Enoyl-[acyl-carrier-protein] reductase (NADH) (n-C16:1), EC 1.3.1.9
   H+ + NADH + Trans-3-cis-9-palmitoleoyl-[acyl-carrier protein] -> Cis-hexadec-9-enoyl-[acyl-carrier protein] (n-C16:1) + NAD+  (cytosol)

28. 3-oxoacyl-[acyl-carrier-protein] synthase (n-C18:1), EC 2.3.1.179
   H+ + Cis-hexadec-9-enoyl-[acyl-carrier protein] (n-C16:1) + Malonyl-[acyl-carrier protein] -> 3-oxo-cis-vacc-11-enoyl-[acyl-carrier protein] + Acyl carrier protein + CO2  (cytosol)
   Genes: WP_024266528.1 or WP_024266532.1

29. 3-oxoacyl-[acyl-carrier-protein] reductase (n-C18:1), EC 1.1.1.100
   3-oxo-cis-vacc-11-enoyl-[acyl-carrier protein] + H+ + NADPH -> (R)-3-hydroxy-cis-vacc-11-enoyl-[acyl-carrier protein] + NADP+  (cytosol)
   Genes: WP_024266783.1 or WP_024267874.1 or WP_024269669.1 or WP_041400953.1

30. 3-hydroxyacyl-[acyl-carrier-protein] dehydratase (n-C18:1), EC 4.2.1.61
   (R)-3-hydroxy-cis-vacc-11-enoyl-[acyl-carrier protein] -> H2O + Trans-3-cis-11-vacceoyl-[acyl-carrier protein]  (cytosol)
   Genes: WP_024267440.1

31. Enoyl-[acyl-carrier-protein] reductase (NADPH) (n-C18:1), EC 1.3.1.10
   H+ + NADPH + Trans-3-cis-11-vacceoyl-[acyl-carrier protein] -> NADP+ + Cis-octadec-11-enoyl-[acyl-carrier protein] (n-C18:1)  (cytosol)

32. Acyl-[acyl-carrier-protein] synthetase (n-C14:0), EC 6.2.1.20
   Acyl carrier protein + ATP + Tetradecanoate (n-C14:0) -> AMP + Myristoyl-ACP (n-C14:0ACP) + Diphosphate  (cytosol)
   Genes: WP_024269571.1

33. 3-oxoacyl-[acyl-carrier-protein] synthase (n-C16:0), EC 2.3.1.86
   H+ + Malonyl-[acyl-carrier protein] + Myristoyl-ACP (n-C14:0ACP) -> 3-Oxohexadecanoyl-[acyl-carrier protein] + Acyl carrier protein + CO2  (cytosol)
   Genes: WP_024266528.1 or WP_024266532.1

34. 3-oxoacyl-[acyl-carrier-protein] reductase (n-C16:0), EC 2.3.1.86
   3-Oxohexadecanoyl-[acyl-carrier protein] + H+ + NADPH <-> R-3-hydroxypalmitoyl-[acyl-carrier protein] + NADP+  (cytosol)
   Genes: WP_024266783.1 or WP_024267874.1 or WP_024269669.1 or WP_041400953.1

35. 3-hydroxyacyl-[acyl-carrier-protein] dehydratase (n-C16:0), EC 4.2.1.59
   R-3-hydroxypalmitoyl-[acyl-carrier protein] -> H2O + Trans-Hexadec-2-enoyl-[acyl-carrier protein]  (cytosol)
   Genes: WP_024267440.1

36. Enoyl-[acyl-carrier-protein] reductase (NADH) (n-C16:0), EC 1.3.1.9
   H+ + NADH + Trans-Hexadec-2-enoyl-[acyl-carrier protein] -> NAD+ + Palmitoyl-ACP (n-C16:0ACP)  (cytosol)

37. 3-oxoacyl-[acyl-carrier-protein] synthase (n-C18:0), EC 2.3.1.41
   H+ + Malonyl-[acyl-carrier protein] + Palmitoyl-ACP (n-C16:0ACP) -> 3-Oxooctadecanoyl-[acyl-carrier protein] + Acyl carrier protein + CO2  (cytosol)
   Genes: WP_024266528.1 or WP_024266532.1

38. 3-oxoacyl-[acyl-carrier-protein] reductase (n-C18:0), EC 1.1.1.100
   3-Oxooctadecanoyl-[acyl-carrier protein] + H+ + NADPH <-> (R)-3-Hydroxyoctadecanoyl-[acyl-carrier protein] + NADP+  (cytosol)
   Genes: WP_024266783.1 or WP_024267874.1 or WP_024269669.1 or WP_041400953.1

39. 3-hydroxyacyl-[acyl-carrier-protein] dehydratase (n-C18:0), EC 4.2.1.61
   (R)-3-Hydroxyoctadecanoyl-[acyl-carrier protein] -> H2O + Trans-octadec-2-enoyl-[acyl-carrier protein]  (cytosol)
   Genes: WP_024267440.1

40. Enoyl-[acyl-carrier-protein] reductase (NADH) (n-C18:0), EC 1.3.1.9
   H+ + NADH + Trans-octadec-2-enoyl-[acyl-carrier protein] -> NAD+ + Octadecanoyl-ACP (n-C18:0ACP)  (cytosol)

41. Acyl-[acyl-carrier-protein] synthetase  (n-C14:1), EC 6.2.1.20
   Acyl carrier protein + ATP + Tetradecenoate (n-C14:1) -> AMP + Diphosphate + Cis-tetradec-7-enoyl-[acyl-carrier protein] (n-C14:1)  (cytosol)
   Genes: WP_024269571.1

42. Acyl-[acyl-carrier-protein] synthetase  (n-C16:0), EC 6.2.1.20
   Acyl carrier protein + ATP + Hexadecanoate (n-C16:0) -> AMP + Palmitoyl-ACP (n-C16:0ACP) + Diphosphate  (cytosol)
   Genes: WP_024269571.1

43. Acyl-[acyl-carrier-protein] synthetase  (n-C16:1)
   Acyl carrier protein + ATP + Hexadecenoate (n-C16:1) -> AMP + Cis-hexadec-9-enoyl-[acyl-carrier protein] (n-C16:1) + Diphosphate  (cytosol)
   Genes: WP_024269571.1

44. Acyl-[acyl-carrier-protein] synthetase  (n-C18:1)
   Acyl carrier protein + ATP + Octadecenoate (n-C18:1) -> AMP + Cis-octadec-11-enoyl-[acyl-carrier protein] (n-C18:1) + Diphosphate  (cytosol)
   Genes: WP_024269571.1

45. Acyl-[acyl-carrier-protein] synthetase  (n-C18:0), EC 6.2.1.20
   Acyl carrier protein + ATP + Octadecanoate (n-C18:0) -> AMP + Octadecanoyl-ACP (n-C18:0ACP) + Diphosphate  (cytosol)
   Genes: WP_024269571.1

46. Acyl-[acyl-carrier-protein] synthetase  (n-C12:0), EC 6.2.1.
   Acyl carrier protein + ATP + Dodecanoate (n-C12:0) -> AMP + Dodecanoyl-ACP (n-C12:0ACP) + Diphosphate  (cytosol)
   Genes: WP_024269571.1

47. 3-oxoacyl-[acyl-carrier-protein] synthase (n-C14:0), EC 2.3.1.86
   Dodecanoyl-ACP (n-C12:0ACP) + H+ + Malonyl-[acyl-carrier protein] -> 3-Oxotetradecanoyl-[acyl-carrier protein] + Acyl carrier protein + CO2  (cytosol)
   Genes: WP_024266528.1 or WP_024266532.1

48. 3-oxoacyl-[acyl-carrier-protein] reductase (n-C14:0), EC 2.3.1.86
   3-Oxotetradecanoyl-[acyl-carrier protein] + H+ + NADPH <-> (R)-3-Hydroxytetradecanoyl-[acyl-carrier protein] + NADP+  (cytosol)
   Genes: WP_024266783.1 or WP_024267874.1 or WP_024269669.1 or WP_041400953.1

49. 3-hydroxyacyl-[acyl-carrier-protein] dehydratase (n-C14:0), EC 4.2.1.59
   (R)-3-Hydroxytetradecanoyl-[acyl-carrier protein] -> H2O + Trans-Tetradec-2-enoyl-[acyl-carrier protein]  (cytosol)
   Genes: WP_024267440.1

50. Enoyl-[acyl-carrier-protein] reductase (NADH) (n-C14:0), EC 2.3.1.-
   H+ + NADH + Trans-Tetradec-2-enoyl-[acyl-carrier protein] -> Myristoyl-ACP (n-C14:0ACP) + NAD+  (cytosol)

51. Acyl-[acyl-carrier-protein] synthetase  (n-C10:0), EC 6.2.1.20
   Acyl carrier protein + ATP + Decanoate (n-C10:0) -> AMP + Decanoyl-ACP (n-C10:0ACP) + Diphosphate  (cytosol)
   Genes: WP_024269571.1

52. 3-oxoacyl-[acyl-carrier-protein] synthase (n-C12:0), EC 2.3.1.86
   Decanoyl-ACP (n-C10:0ACP) + H+ + Malonyl-[acyl-carrier protein] -> 3-Oxododecanoyl-[acyl-carrier protein] + Acyl carrier protein + CO2  (cytosol)
   Genes: WP_024266528.1 or WP_024266532.1

53. 3-oxoacyl-[acyl-carrier-protein] reductase (n-C12:0), EC 2.3.1.86
   3-Oxododecanoyl-[acyl-carrier protein] + H+ + NADPH <-> (R)-3-Hydroxydodecanoyl-[acyl-carrier protein] + NADP+  (cytosol)
   Genes: WP_024266783.1 or WP_024267874.1 or WP_024269669.1 or WP_041400953.1

54. 3-hydroxyacyl-[acyl-carrier-protein] dehydratase (n-C12:0), EC 4.2.1.59
   (R)-3-Hydroxydodecanoyl-[acyl-carrier protein] -> H2O + Trans-Dodec-2-enoyl-[acyl-carrier protein]  (cytosol)
   Genes: WP_024267440.1

55. Enoyl-[acyl-carrier-protein] reductase (NADPH) (n-C12:0), EC 2.3.1.86
   H+ + NADPH + Trans-Dodec-2-enoyl-[acyl-carrier protein] -> Dodecanoyl-ACP (n-C12:0ACP) + NADP+  (cytosol)

56. Acyl-[acyl-carrier-protein] synthetase  (n-C8:0), EC 6.2.1.
   Acyl carrier protein + ATP + Octanoate (n-C8:0) -> AMP + Octanoyl-ACP (n-C8:0ACP) + Diphosphate  (cytosol)
   Genes: WP_024269571.1

57. D-alanine-D-alanine ligase (reversible), EC 6.3.2.4
   2 D-Alanine + ATP <-> ADP + D-Alanyl-D-alanine + H+ + Phosphate  (cytosol)
   Genes: WP_024268201.1 or WP_041402468.1

58. UDP-N-acetylmuramoyl-L-alanyl-D-glutamyl-meso-2,6-diaminopimeloyl-D-alanyl-D-alanine synthetase, EC 6.3.2.10
   D-Alanyl-D-alanine + ATP + UDP-N-acetylmuramoyl-L-alanyl-D-gamma-glutamyl-meso-2,6-diaminopimelate -> ADP + H+ + Phosphate + UDP-N-acetylmuramoyl-L-alanyl-D-glutamyl-meso-2,6-diaminopimeloyl-D-alanyl-D-alanine  (cytosol)
   Genes: WP_024267484.1

59. Phospho-N-acetylmuramoyl-pentapeptide-transferase (meso-2,6-diaminopimelate), EC 2.7.8.13
   Undecaprenyl phosphate + UDP-N-acetylmuramoyl-L-alanyl-D-glutamyl-meso-2,6-diaminopimeloyl-D-alanyl-D-alanine -> Undecaprenyl-diphospho-N-acetylmuramoyl-L-alanyl-D-glutamyl-meso-2,6-diaminopimeloyl-D-alanyl-D-alanine + UMP  (cytosol)
   Genes: WP_024267485.1

60. UDP-N-acetylglucosamine-N-acetylmuramyl-(pentapeptide)pyrophosphoryl-undecaprenol N-acetylglucosamine transferase, EC 2.4.1.227
   UDP-N-acetyl-D-glucosamine + Undecaprenyl-diphospho-N-acetylmuramoyl-L-alanyl-D-glutamyl-meso-2,6-diaminopimeloyl-D-alanyl-D-alanine -> H+ + Undecaprenyl-diphospho-N-acetylmuramoyl-(N-acetylglucosamine)-L-ala-D-glu-meso-2,6-diaminopimeloyl-D-ala-D-ala + UDP  (cytosol)
   Genes: WP_024267153.1 or WP_024267269.1

61. Fatty-acid-CoA ligase (decanoate transport via vectoral Co-A coupling)
   ATP [cytosol] + CoA [cytosol] + Decanoate (n-C10:0) [periplasm] + H+ [periplasm] -> AMP [cytosol] + Decanoyl-CoA (n-C10:0CoA) [cytosol] + H+ [cytosol] + Diphosphate [cytosol]
   Genes: WP_024269272.1 or WP_053335618.1

62. Fatty-acid-CoA thioesterase (decanoate), EC 3.1.2.2
   Decanoyl-CoA (n-C10:0CoA) + H2O -> CoA + Decanoate (n-C10:0) + H+  (cytosol)
   Genes: WP_024269577.1

63. Fatty-acid-CoA ligase (dodecanoate transport via vectoral Co-A coupling)
   ATP [cytosol] + CoA [cytosol] + Dodecanoate (n-C12:0) [periplasm] + H+ [periplasm] -> AMP [cytosol] + Dodecanoyl-CoA (n-C12:0CoA) [cytosol] + H+ [cytosol] + Diphosphate [cytosol]
   Genes: WP_024269272.1 or WP_053335618.1

64. Fatty-acid-CoA thioesterase (dodecanoate), EC 3.1.2.2
   Dodecanoyl-CoA (n-C12:0CoA) + H2O -> CoA + Dodecanoate (n-C12:0) + H+  (cytosol)
   Genes: WP_024269577.1

65. Fatty-acid-CoA ligase (tetradecanoate transport via vectoral Co-A coupling)
   ATP [cytosol] + CoA [cytosol] + H+ [periplasm] + Tetradecanoate (n-C14:0) [periplasm] -> AMP [cytosol] + H+ [cytosol] + Diphosphate [cytosol] + Tetradecanoyl-CoA (n-C14:0CoA) [cytosol]
   Genes: WP_024269272.1 or WP_053335618.1

66. Fatty-acid-CoA thioesterase (tetradecanoate), EC 3.1.2.2
   H2O + Tetradecanoyl-CoA (n-C14:0CoA) -> CoA + H+ + Tetradecanoate (n-C14:0)  (cytosol)
   Genes: WP_024269577.1

67. Fatty-acid-CoA ligase (tetradecenoate transport via vectoral Co-A coupling)
   ATP [cytosol] + CoA [cytosol] + H+ [periplasm] + Tetradecenoate (n-C14:1) [periplasm] -> AMP [cytosol] + H+ [cytosol] + Diphosphate [cytosol] + Tetradecenoyl-CoA (n-C14:1CoA) [cytosol]
   Genes: WP_024269272.1 or WP_053335618.1

68. Fatty-acid-CoA thioesterase (tetradecenoate)
   H2O + Tetradecenoyl-CoA (n-C14:1CoA) -> CoA + H+ + Tetradecenoate (n-C14:1)  (cytosol)
   Genes: WP_024269577.1

69. Fatty-acid-CoA ligase (hexadecanoate transport via vectoral Co-A coupling)
   ATP [cytosol] + CoA [cytosol] + H+ [periplasm] + Hexadecanoate (n-C16:0) [periplasm] -> AMP [cytosol] + H+ [cytosol] + Palmitoyl-CoA (n-C16:0CoA) [cytosol] + Diphosphate [cytosol]
   Genes: WP_024269272.1 or WP_053335618.1

70. Fatty-acid-CoA thioesterase (hexadecanoate), EC 3.1.2.22
   H2O + Palmitoyl-CoA (n-C16:0CoA) -> CoA + H+ + Hexadecanoate (n-C16:0)  (cytosol)
   Genes: WP_024269577.1

71. Fatty-acid-CoA ligase (hexadecenoate transport via vectoral Co-A coupling)
   ATP [cytosol] + CoA [cytosol] + H+ [periplasm] + Hexadecenoate (n-C16:1) [periplasm] -> AMP [cytosol] + H+ [cytosol] + Hexadecenoyl-CoA (n-C16:1CoA) [cytosol] + Diphosphate [cytosol]
   Genes: WP_024269272.1 or WP_053335618.1

72. Fatty-acid-CoA thioesterase (hexadecenoate)
   H2O + Hexadecenoyl-CoA (n-C16:1CoA) -> CoA + H+ + Hexadecenoate (n-C16:1)  (cytosol)
   Genes: WP_024269577.1

73. Fatty-acid-CoA ligase (octadecanoate transport via vectoral Co-A coupling)
   ATP [cytosol] + CoA [cytosol] + H+ [periplasm] + Octadecanoate (n-C18:0) [periplasm] -> AMP [cytosol] + H+ [cytosol] + Diphosphate [cytosol] + Stearoyl-CoA (n-C18:0CoA) [cytosol]
   Genes: WP_024269272.1 or WP_053335618.1

74. Fatty-acid-CoA thioesterase (octadecanoate), EC 3.1.2.2
   H2O + Stearoyl-CoA (n-C18:0CoA) -> CoA + H+ + Octadecanoate (n-C18:0)  (cytosol)
   Genes: WP_024269577.1

75. Fatty-acid-CoA ligase (octadecenoate transport via vectoral Co-A coupling)
   ATP [cytosol] + CoA [cytosol] + H+ [periplasm] + Octadecenoate (n-C18:1) [periplasm] -> AMP [cytosol] + H+ [cytosol] + Octadecenoyl-CoA (n-C18:1CoA) [cytosol] + Diphosphate [cytosol]
   Genes: WP_024269272.1 or WP_053335618.1

76. Fatty-acid-CoA thioesterase (octadecenoate)
   H2O + Octadecenoyl-CoA (n-C18:1CoA) -> CoA + H+ + Octadecenoate (n-C18:1)  (cytosol)
   Genes: WP_024269577.1

77. Fatty-acid-CoA ligase (hexanoate transport via vectoral Co-A coupling)
   ATP [cytosol] + CoA [cytosol] + H+ [periplasm] + Hexanoate (n-C6:0) [periplasm] -> AMP [cytosol] + H+ [cytosol] + Hexanoyl-CoA (n-C6:0CoA) [cytosol] + Diphosphate [cytosol]
   Genes: WP_024269272.1 or WP_053335618.1

78. Fatty-acid-CoA thioesterase (hexanoate)
   H2O + Hexanoyl-CoA (n-C6:0CoA) -> CoA + H+ + Hexanoate (n-C6:0)  (cytosol)
   Genes: WP_024269577.1

79. Fatty-acid-CoA ligase (octanoate transport via vectoral Co-A coupling)
   ATP [cytosol] + CoA [cytosol] + H+ [periplasm] + Octanoate (n-C8:0) [periplasm] -> AMP [cytosol] + H+ [cytosol] + Octanoyl-CoA (n-C8:0CoA) [cytosol] + Diphosphate [cytosol]
   Genes: WP_024269272.1 or WP_053335618.1

80. Fatty-acid-CoA thioesterase (octanoate)
   H2O + Octanoyl-CoA (n-C8:0CoA) -> CoA + H+ + Octanoate (n-C8:0)  (cytosol)
   Genes: WP_024269577.1

81. Glucosamine-1-phosphate N-acetyltransferase, EC 2.3.1.157
   Acetyl-CoA + D-Glucosamine 1-phosphate -> N-Acetyl-D-glucosamine 1-phosphate + CoA + H+  (cytosol)

82. UDP-N-acetylglucosamine diphosphorylase, EC 2.7.7.23
   N-Acetyl-D-glucosamine 1-phosphate + H+ + UTP -> Diphosphate + UDP-N-acetyl-D-glucosamine  (cytosol)

83. UDP-N-acetylglucosamine 1-carboxyvinyltransferase, EC 2.5.1.7
   Phosphoenolpyruvate + UDP-N-acetyl-D-glucosamine -> Phosphate + UDP-N-acetyl-3-O-(1-carboxyvinyl)-D-glucosamine  (cytosol)
   Genes: WP_024266450.1

84. UDP-N-acetylenolpyruvoylglucosamine reductase, EC 1.3.1.98
   H+ + NADPH + UDP-N-acetyl-3-O-(1-carboxyvinyl)-D-glucosamine -> NADP+ + UDP-N-acetylmuramate  (cytosol)
   Genes: WP_053335570.1

85. UDP-N-acetylmuramoyl-L-alanine synthetase, EC 6.3.2.8
   L-Alanine + ATP + UDP-N-acetylmuramate -> ADP + H+ + Phosphate + UDP-N-acetylmuramoyl-L-alanine  (cytosol)
   Genes: WP_041401588.1

86. UDP-N-acetylmuramoyl-L-alanyl-D-glutamate synthetase, EC 6.3.2.9
   ATP + D-Glutamate + UDP-N-acetylmuramoyl-L-alanine -> ADP + H+ + Phosphate + UDP-N-acetylmuramoyl-L-alanyl-D-glutamate  (cytosol)
   Genes: WP_024267911.1

87. UDP-N-acetylmuramoyl-L-alanyl-D-glutamyl-meso-2,6-diaminopimelate synthetase, EC 6.3.2.13
   Meso-2,6-Diaminoheptanedioate + ATP + UDP-N-acetylmuramoyl-L-alanyl-D-glutamate -> ADP + H+ + Phosphate + UDP-N-acetylmuramoyl-L-alanyl-D-gamma-glutamyl-meso-2,6-diaminopimelate  (cytosol)
   Genes: WP_041401335.1

88. Glutamine-fructose-6-phosphate transaminase, EC 2.6.1.16
   D-Fructose 6-phosphate + L-Glutamine -> D-Glucosamine 6-phosphate + L-Glutamate  (cytosol)
   Genes: WP_024268920.1

89. Phosphoglucosamine mutase, EC 5.4.2.10
   D-Glucosamine 1-phosphate <-> D-Glucosamine 6-phosphate  (cytosol)
   Genes: WP_024268251.1

90. Glutamate racemase, EC 5.1.1.3
   D-Glutamate <-> L-Glutamate  (cytosol)
   Genes: WP_024268179.1

91. Mannose-1-phosphate guanylyltransferase (GDP), EC 2.7.7.22
   GDP + H+ + D-Mannose 1-phosphate -> GDP-D-mannose + Phosphate  (cytosol)
   Genes: WP_024269384.1 or WP_024269432.1

92. GDP-mannose mannosyl hydrolase
   GDP-D-mannose + H2O -> GDP + H+ + D-Mannose  (cytosol)

93. Myo-inositol 1-phosphatase, EC 3.1.3.25
   H2O + 1D-myo-Inositol 1-phosphate -> Myo-Inositol + Phosphate  (cytosol)
   Genes: WP_024266820.1 or WP_024268128.1

94. DTDP-4-dehydrorhamnose reductase, EC 1.1.1.133
   DTDP-4-dehydro-6-deoxy-L-mannose + H+ + NADPH -> DTDP-L-rhamnose + NADP+  (cytosol)
   Genes: WP_024269042.1

95. Undecaprenyl-diphosphatase
   H2O + Undecaprenyl diphosphate -> H+ + Phosphate + Undecaprenyl phosphate  (cytosol)
   Genes: WP_024266634.1

96. Undecaprenyl-diphosphatase (periplasm)
   H2O + Undecaprenyl diphosphate -> H+ + Phosphate + Undecaprenyl phosphate  (extracellular space)
   Genes: WP_024266634.1

97. UDPglucose 6-dehydrogenase, EC 1.1.1.22
   H2O + 2 NAD+ + UDPglucose -> 3 H+ + 2 NADH + UDP-D-glucuronate  (cytosol)
   Genes: WP_024269373.1 or WP_041401686.1